A KEGG organism pathway
Organism: Pseudobacter ginsenosidimutans (Prokaryotes > Bacteria > Bacteroidota > Pseudobacter)
The steps and any description are KEGG's general ones. This genome's genes are matched to them by orthology.

Genes:
* FSB84_07100: peptidylprolyl isomerase [K03767; EC 5.2.1.8]

The pathway described above: Viral life cycle - HIV-1 - Pseudobacter ginsenosidimutans
KEGG pathway pgo03250
Class: Genetic Information Processing > Information processing in viruses
